NAD(+) biosynthesis in Actinocrispum wychmicini

Class: Cofactor biosynthesis. Proteins placed by automatic annotation (unreviewed entries).

Sub-pathway: iminoaspartate from L-aspartate (oxidase route)
Step 1 of 1: L-aspartate oxidase (EC 1.4.3.16). Genes: EV192_10695 (A0A4R2JEK1)
  L-aspartate + O2 = iminosuccinate + H2O2 [RHEA:25876]

Sub-pathway: nicotinate D-ribonucleotide from nicotinate
Step 1 of 1: nicotinate phosphoribosyltransferase (EC 6.3.4.21). Genes: EV192_102691 (A0A4R2JU48)
  5-phospho-alpha-D-ribose 1-diphosphate + nicotinate + ATP + H2O = nicotinate beta-D-ribonucleotide + ADP + phosphate + diphosphate [RHEA:36163]

Sub-pathway: quinolinate from L-kynurenine
Step 2 of 3: kynureninase (EC 3.7.1.3). Genes: EV192_12517 (A0A4R2IHB4)
  L-kynurenine + H2O = anthranilate + L-alanine + H(+) [RHEA:16813]
  3-hydroxy-L-kynurenine + H2O = 3-hydroxyanthranilate + L-alanine + H(+) [RHEA:25143]

Sub-pathway: nicotinate D-ribonucleotide from quinolinate
Step 1 of 1: nicotinate-nucleotide diphosphorylase (carboxylating) (EC 2.4.2.19). Genes: EV192_10694 (A0A4R2JAY4)
  nicotinate beta-D-ribonucleotide + CO2 + diphosphate = quinolinate + 5-phospho-alpha-D-ribose 1-diphosphate + 2 H(+) [RHEA:12733]

Sub-pathway: deamido-NAD(+) from nicotinate D-ribonucleotide
Step 1 of 1: nicotinate-nucleotide adenylyltransferase (EC 2.7.7.18). Genes: nadD (EV192_113171, A0A4R2IY15)
  nicotinate beta-D-ribonucleotide + ATP + H(+) = deamido-NAD(+) + diphosphate [RHEA:22860]

Sub-pathway: NAD(+) from deamido-NAD(+) (L-Gln route)
Step 1 of 1: NAD(+) synthase (glutamine-hydrolyzing) (EC 6.3.5.1). Genes: nadE (EV192_105799, A0A4R2JIX0)
  deamido-NAD(+) + L-glutamine + ATP + H2O = L-glutamate + AMP + diphosphate + NAD(+) + H(+) [RHEA:24384]

Not placed at a step:
Other members. Genes: EV192_10696 (A0A4R2JAY5)
